Pathway: Teichoic acid biosynthesis - Pimelobacter simplex
KEGG pathway psim00552
Organism: Pimelobacter simplex (Prokaryotes > Bacteria > Actinomycetota > Pimelobacter)
Projected from a reference pathway through KEGG orthologs, so not all of it need apply to this organism.
Class: Metabolism > Glycan biosynthesis and metabolism

Teichoic acids (TAs) are a class of cell surface glycopolymers found in the cell wall of Gram-positive bacteria. They are anionic polymers consisting of glycerol phosphate (GroP) or ribitol phosphate (RboP) repeat units linked by phosphodiester bonds. There are two types of teichoic acids: wall teichoic acid (WTA), which is attached to peptidoglycan by a disaccharide linkage unit, and lipoteichoic acid (LTA), which is attached to the plasma membrane by the Glc-DAG anchor. The repat units of both WTA and LTA may further be modified by glycosyl residues and/or D-alanine esters, generating structural variations.

Reactions
- CDP-choline + (FucNAc4N)1 (GalNAc)2 (Glc)1 (Rib-ol)1 (P)1 (PP-Und)1 => (Cho)1 (FucNAc4N)1 (GalNAc)2 (Glc)1 (Rib-ol)1 (P)2 (PP-Und)1. CDP-choline + G13199 <=> CMP + G13200 (R12821, EC 2.7.8.-). Catalysed by lipopolysaccharide cholinephosphotransferase: KR76_22580.
- di-trans,poly-cis-Undecaprenyl diphosphate => di-trans,poly-cis-Undecaprenyl phosphate. di-trans,poly-cis-Undecaprenyl diphosphate + H2O <=> di-trans,poly-cis-Undecaprenyl phosphate + Orthophosphate (R05627, EC 3.6.1.27). Catalysed by undecaprenyl-diphosphatase: KR76_13230.
- UDP-N-acetyl-D-glucosamine + di-trans,poly-cis-Undecaprenyl phosphate => N-Acetyl-alpha-D-glucosaminyl-diphospho-ditrans,octacis-undecaprenol. UDP-N-acetyl-D-glucosamine + di-trans,poly-cis-Undecaprenyl phosphate <=> N-Acetyl-alpha-D-glucosaminyl-diphospho-ditrans,octacis-undecaprenol + UMP (R12859, EC 2.7.8.33). Catalysed by UDP-GlcNAc:undecaprenyl-phosphate/decaprenyl-phosphate GlcNAc-1-phosphate transferase: KR76_10445.

Other genes on the map
- KR76_10360: polyisoprenyl-teichoic acid--peptidoglycan teichoic acid transferase [K01005; EC 2.7.8.-]
